A KEGG organism pathway
Organism: Henningerozyma blattae (Eukaryotes > Fungi > Ascomycetes > Saccharomycetes)
Genes are placed on KEGG's reference pathway by orthology. The organism may not use every step.

[Genes]
  TBLA0A09570 (TBLA_0A09570): hypothetical protein [K03115]
  TBLA0C04140 (TBLA_0C04140): hypothetical protein [K03115]
  TBLA0E02460 (TBLA_0E02460): hypothetical protein [K03097; EC 2.7.11.1]
  TBLA0A09370 (TBLA_0A09370): hypothetical protein [K03097; EC 2.7.11.1]
  TBLA0F01710 (TBLA_0F01710): hypothetical protein [K14544]
  TBLA0A05100 (TBLA_0A05100): hypothetical protein [K14545]
  TBLA0A02500 (TBLA_0A02500): hypothetical protein [K14546]
  TBLA0C04460 (TBLA_0C04460): hypothetical protein [K14547]
  TBLA0A03210 (TBLA_0A03210): hypothetical protein [K14548]
  TBLA0I01220 (TBLA_0I01220): hypothetical protein [K14549]
  TBLA0H02960 (TBLA_0H02960): hypothetical protein [K14550]
  TBLA0A10590 (TBLA_0A10590): hypothetical protein [K14551]
  TBLA0B04120 (TBLA_0B04120): hypothetical protein [K14552]
  TBLA0D05280 (TBLA_0D05280): hypothetical protein [K14553]
  TBLA0C02090 (TBLA_0C02090): hypothetical protein [K14554]
  TBLA0I02570 (TBLA_0I02570): hypothetical protein [K14555]
  TBLA0A03950 (TBLA_0A03950): hypothetical protein [K14556]
  TBLA0E02980 (TBLA_0E02980): hypothetical protein [K14557]
  TBLA0I02280 (TBLA_0I02280): hypothetical protein [K14558]
  TBLA0D03120 (TBLA_0D03120): hypothetical protein [K14559]
  TBLA0H02270 (TBLA_0H02270): hypothetical protein [K14560]
  TBLA0G02670 (TBLA_0G02670): hypothetical protein [K14561]
  TBLA0B01670 (TBLA_0B01670): hypothetical protein [K14563; EC 2.1.1.-]
  TBLA0E02080 (TBLA_0E02080): hypothetical protein [K14564]
  TBLA0B02830 (TBLA_0B02830): hypothetical protein [K14565]
  TBLA0D01990 (TBLA_0D01990): hypothetical protein [K12845]
  TBLA0C01470 (TBLA_0C01470): hypothetical protein [K11131; EC 5.4.99.-]
  TBLA0A01700 (TBLA_0A01700): hypothetical protein [K11129]
  TBLA0A03340 (TBLA_0A03340): hypothetical protein [K11128]
  TBLA0H01960 (TBLA_0H01960): hypothetical protein [K11130]
  TBLA0H01750 (TBLA_0H01750): hypothetical protein [K14566]
  TBLA0C06330 (TBLA_0C06330): hypothetical protein [K14567]
  TBLA0B02870 (TBLA_0B02870): hypothetical protein [K03685; EC 3.1.26.3]
  TBLA0A05270 (TBLA_0A05270): hypothetical protein [K14568; EC 2.1.1.260]
  TBLA0A06100 (TBLA_0A06100): hypothetical protein [K14569]
  TBLA0D00360 (TBLA_0D00360): hypothetical protein [K14521; EC 2.3.1.-]
  TBLA0E03090 (TBLA_0E03090): hypothetical protein [K11108]
  TBLA0G00230 (TBLA_0G00230): hypothetical protein [K01164; EC 3.1.26.5]
  TBLA0B08370 (TBLA_0B08370): hypothetical protein [K14522; EC 3.1.26.5]
  TBLA0D05110 (TBLA_0D05110): hypothetical protein [K03538; EC 3.1.26.5]
  TBLA0E01890 (TBLA_0E01890): hypothetical protein [K03537; EC 3.1.26.5]
  TBLA0E04000 (TBLA_0E04000): hypothetical protein [K14526; EC 3.1.26.5]
  TBLA0A03010 (TBLA_0A03010): hypothetical protein [K03539; EC 3.1.26.5]
  TBLA0E03340 (TBLA_0E03340): hypothetical protein [K14531]
  TBLA0H01110 (TBLA_0H01110): hypothetical protein [K14532]
  TBLA0C06960 (TBLA_0C06960): hypothetical protein [K14570; EC 3.1.-.-]
  TBLA0D03960 (TBLA_0D03960): hypothetical protein [K14570; EC 3.1.-.-]
  TBLA0G03430 (TBLA_0G03430): hypothetical protein [K13288; EC 3.1.-.-]
  TBLA0G02750 (TBLA_0G02750): hypothetical protein [K12618; EC 3.1.13.-]
  TBLA0A09480 (TBLA_0A09480): hypothetical protein [K12619; EC 3.1.13.-]
  TBLA0B04460 (TBLA_0B04460): hypothetical protein [K06943]
  TBLA0F00150 (TBLA_0F00150): hypothetical protein [K14537]
  TBLA0E01670 (TBLA_0E01670): hypothetical protein [K14538]
  TBLA0E01450 (TBLA_0E01450): hypothetical protein [K14571]
  TBLA0D03970 (TBLA_0D03970): hypothetical protein [K14572]
  TBLA0A01570 (TBLA_0A01570): hypothetical protein [K14573]
  TBLA0A09400 (TBLA_0A09400): hypothetical protein [K11883]
  TBLA0B05310 (TBLA_0B05310): hypothetical protein [K14758; EC 2.7.11.1]
  TBLA0A02040 (TBLA_0A02040): hypothetical protein [K14758; EC 2.7.11.1]
  TBLA0E00980 (TBLA_0E00980): hypothetical protein [K07936]
  TBLA0B07490 (TBLA_0B07490): hypothetical protein [K14290]
  TBLA0C06600 (TBLA_0C06600): hypothetical protein [K07562]
  TBLA0B03720 (TBLA_0B03720): hypothetical protein [K14284]
  TBLA0I03130 (TBLA_0I03130): hypothetical protein [K14543]
  TBLA0C00670 (TBLA_0C00670): hypothetical protein [K03264]
  TBLA0C06080 (TBLA_0C06080): hypothetical protein [K14574]
  TBLA0D00200 (TBLA_0D00200): hypothetical protein [K14536; EC 3.6.5.-]
  TBLA0C03800 (TBLA_0C03800): hypothetical protein [K14539; EC 3.6.1.-]
  TBLA0A06380 (TBLA_0A06380): hypothetical protein [K14575]
  TBLA0E00520 (TBLA_0E00520): hypothetical protein [K18532; EC 2.7.4.3]
  TBLA0A03760 (TBLA_0A03760): hypothetical protein [K07178; EC 2.7.11.1]
  TBLA0G00370 (TBLA_0G00370): hypothetical protein [K07179; EC 2.7.11.1]
  TBLA_RDN18-1a: 18S ribosomal RNA [K01979]
  TBLA_RDN18-2a: 18S ribosomal RNA [K01979]
  TBLA_RDN58-1a: 5.8S ribosomal RNA [K01986]
  TBLA_RDN58-2a: 5.8S ribosomal RNA [K01986]
  TBLA_RDN25-1a: 25S ribosomal RNA [K01982]
  TBLA_RDN25-2a: 25S ribosomal RNA [K01982]
  TBLA_RDN5-3a: 5S ribosomal RNA [K01981]
  TBLA_RDN5-1a: 5S ribosomal RNA [K01981]
  TBLA_RDN5-2a: 5S ribosomal RNA [K01981]
  TBLA_RDN5-4a: 5S ribosomal RNA [K01981]

The pathway described above: Ribosome biogenesis in eukaryotes - Henningerozyma blattae
KEGG pathway tbl03008
Class: Genetic Information Processing > Translation
